A KEGG organism pathway
Organism: Streptantibioticus cattleyicolor NRRL 8057 = DSM 46488 (Prokaryotes > Bacteria > Actinomycetota > Streptantibioticus)
Genes are placed on KEGG's reference pathway by orthology. The organism may not use every step.

[Reactions]
* 2,5-Dichloro-carboxymethylenebut-2-en-4-olide => 2,5-Dichloro-4-oxohex-2-enedioate. 2,5-Dichloro-carboxymethylenebut-2-en-4-olide + H2O <=> 2,5-Dichloro-4-oxohex-2-enedioate (R06835, EC 3.1.1.45). Catalysed by carboxymethylenebutenolidase: SCATT_04810, SCATT_p09810.
* Chloroacetic acid => Glycolate. Chloroacetic acid + H2O <=> Glycolate + Hydrochloric acid (R05287, EC 3.8.1.3). Catalysed by haloacetate dehalogenase: SCATT_52280, SCATT_p05710.
* cis-2-Chloro-4-carboxymethylenebut-2-en-1,4-olide => 2-Chloromaleylacetate. cis-2-Chloro-4-carboxymethylenebut-2-en-1,4-olide + H2O <=> 2-Chloromaleylacetate (R05511, EC 3.1.1.45). Catalysed by carboxymethylenebutenolidase: SCATT_04810, SCATT_p09810.
* trans-4-Carboxymethylenebut-2-en-4-olide => 2-Maleylacetate. trans-4-Carboxymethylenebut-2-en-4-olide + H2O <=> 2-Maleylacetate (R06838, EC 3.1.1.45). Catalysed by carboxymethylenebutenolidase: SCATT_04810, SCATT_p09810.
* cis-4-Carboxymethylenebut-2-en-4-olide => 2-Maleylacetate. cis-4-Carboxymethylenebut-2-en-4-olide + H2O <=> 2-Maleylacetate (R03893, EC 3.1.1.45). Catalysed by carboxymethylenebutenolidase: SCATT_04810, SCATT_p09810.
* Protoanemonin => cis-Acetylacrylate. Protoanemonin + H2O <=> cis-Acetylacrylate (R05510, EC 3.1.1.45). Catalysed by carboxymethylenebutenolidase: SCATT_04810, SCATT_p09810.
* 2,3,5-Trichlorodienelactone => 2,3,5-Trichloromaleylacetate. 2,3,5-Trichlorodienelactone + H2O <=> 2,3,5-Trichloromaleylacetate (R09136, EC 3.1.1.45). Catalysed by carboxymethylenebutenolidase: SCATT_04810, SCATT_p09810.

Name of this pathway: Chlorocyclohexane and chlorobenzene degradation - Streptantibioticus cattleyicolor NRRL 8057 = DSM 46488
KEGG pathway scy00361
Class: Metabolism > Xenobiotics biodegradation and metabolism
